Entner-Doudoroff pathway in Hansschlegelia quercus

Class: Carbohydrate metabolism. Proteins placed by automatic annotation (unreviewed entries).

Member: phosphogluconate dehydratase (EC 4.2.1.12). Genes: edd (EYR15_00325, A0A4Q9GRD8)
  6-phospho-D-gluconate = 2-dehydro-3-deoxy-6-phospho-D-gluconate + H2O [RHEA:17277]
